Organism: Lawsonella clevelandensis. Proteins placed by automatic annotation (unreviewed entries).

Other members. Genes: pmt (LC603019_00436, A0A5E3ZVR0)

Pathway: protein glycosylation (protein modification) in Lawsonella clevelandensis.
